Drug metabolism - other enzymes in Neisseria brasiliensis
Subsystem of 2666100.4 (emmamglass/Bacterial_Pathogens_GENRE_Database), a genome-scale metabolic model of Neisseria brasiliensis. It holds 5 reactions and 5 genes.
The model file names no subsystems; reactions are grouped by the subsystem or pathway that their identifiers have in BiGG, VMH, KEGG or MetaCyc, so a group may be only a fragment of its pathway.
The model names genes by KEGG entries, such as nbl:GJV52_07225. These are probably homologs, not this organism's own genes.

1. 6-Methylthiopurine 5'-Monophosphate Ribonucleotide:Diphosphate Phospho-D-Ribosyltransferase (rxn11766_c), EC 2.4.2.8
   6-Methylmercaptopurine + PRPP <-> 6-Methylthioinosine-5'-monophosphate + PPi + H+  (cytosol)
   Genes: nbl:GJV52_07225

2. 6-Thioinosine 5'-Monophosphate:Diphosphate Phospho-D-Ribosyltransferase (rxn11765_c), EC 2.4.2.8
   Mercaptopurine + PRPP <-> 6-Thioinosine 5'-monophosphate + PPi + H+  (cytosol)
   Genes: nbl:GJV52_07225

3. 6-thioinosine 5'-monophosphate:NAD+ oxidoreductase (rxn11768_c), EC 1.1.1.205
   6-Thioinosine 5'-monophosphate + H2O + NAD <-> 6-Thioxanthine 5'-monophosphate + NADH + H+  (cytosol)
   Genes: nbl:GJV52_12230 or nue:C5F50_11475

4. 6-Thioxanthine 5'-Monophosphate:L-Glutamine Amido-Ligase (Amp-Forming) (rxn11772_c), EC 6.3.5.2
   H2O + ATP + L-Glutamine + 6-Thioxanthine 5'-monophosphate <-> 6-Thioguanosine monophosphate + PPi + AMP + L-Glutamate + 3 H+  (cytosol)
   Genes: lsz:JCM16776_0247 or nbl:GJV52_00465

5. 6-Thioguanosine Monophosphate:Diphosphate Phospho-D-Ribosyltransferase (rxn11773_c), EC 2.4.2.8
   Thioguanine + PRPP <-> PPi + H+ + 6-Thioguanosine monophosphate  (cytosol)
   Genes: nbl:GJV52_07225